Organism: Carica papaya
Source: MapMan bin assignment (PLAZA 5.0)

Genes assigned to this bin (1):
- Cpa.g.sc42.182

MapMan bin: Cell cycle organisation > DNA replication > elongation > DNA polymerase delta complex > component POLD1
Identifier: 13.2.3.2.1
Parent bin: Cell cycle organisation > DNA replication > elongation > DNA polymerase delta complex
